Target: Igkv1-132
Organism: Mus musculus (translated from human by orthology)
Evidence: text mining, prediction, high-throughput screens or automatic expansion of pathway diagrams; not curated as such by hand
Identifier: A0A0B4J1H9

Text-mined or predicted regulation:
1. Transcription factors without a cited paper, each regulates transcription of Igkv1-132: Ctcf, Egr1, Foxp1 [PAZAR, DoRothEA confidence D]